Penicillium chrysogenum genome-scale model (ModelSEED/ModelSEEDDatabase): Reactions with no subsystem
Organism: Penicillium chrysogenum
28 reactions.

reaction | equation | compartment | EC | gene rule | PMID
comp1: Pc12g06590, Pc20g11710 | Pc12g06590 + Pc20g11710 => Pc12g06590:Pc20g11710 | cytosol | - | - | -
comp2: Pc12g06870, Pc13g13290, Pc13g06650, Pc20g10080 | Pc12g06870 + Pc13g13290 + Pc13g06650 + Pc20g10080 => Pc12g06870:Pc13g13290:Pc13g06650:Pc20g10080 | cytosol | - | - | -
comp3: Pc12g07420, Pc18g05340 | Pc12g07420 + Pc18g05340 => Pc12g07420:Pc18g05340 | cytosol | - | - | -
comp4: Pc12g15240, Pc22g09110, Pc16g10510, Pc22g09150, Pc24g03050, Pc12g08820, Pc22g11120, Pc22g01610, Pc22g06720, Pc20g00390, Pc21g14680, Pc12g12260, Pc22g20850 | Pc12g15240 + Pc22g09110 + Pc16g10510 + Pc22g09150 + Pc24g03050 + Pc12g08820 + Pc22g11120 + Pc22g01610 + Pc22g06720 + Pc20g00390 + Pc21g14680 + Pc12g12260 + Pc22g20850 => Pc12g15240:Pc22g09110:Pc16g10510:Pc22g09150:Pc24g03050:Pc12g08820:Pc22g11120:Pc22g01610:Pc22g06720:Pc20g00390:Pc21g14680:Pc12g12260:Pc22g20850 | cytosol | - | - | -
comp5: Pc13g10120, Pc22g18410 | Pc13g10120 + Pc22g18410 => Pc13g10120:Pc22g18410 | cytosol | - | - | -
comp6: Pc13g11380, Pc14g01170 | Pc13g11380 + Pc14g01170 => Pc13g11380:Pc14g01170 | cytosol | - | - | -
comp7: Pc14g00590, Pc22g03940 | Pc14g00590 + Pc22g03940 => Pc14g00590:Pc22g03940 | cytosol | - | - | -
comp8: Pc15g00440, Pc13g01570, Pc21g15100, Pc16g04460, Pc15g01800, Pc24g02900, Pc22g21730, Pc22g13480, Pc18g01630 | Pc15g00440 + Pc13g01570 + Pc21g15100 + Pc16g04460 + Pc15g01800 + Pc24g02900 + Pc22g21730 + Pc22g13480 + Pc18g01630 => Pc15g00440:Pc13g01570:Pc21g15100:Pc16g04460:Pc15g01800:Pc24g02900:Pc22g21730:Pc22g13480:Pc18g01630 | cytosol | - | - | -
comp9: Pc18g03220, Pc13g10660 | Pc18g03220 + Pc13g10660 => Pc18g03220:Pc13g10660 | cytosol | - | - | -
comp10: Pc21g01060, Pc21g01110 | Pc21g01060 + Pc21g01110 => Pc21g01060:Pc21g01110 | cytosol | - | - | -
comp11: Pc21g03590, Pc22g00910 | Pc21g03590 + Pc22g00910 => Pc21g03590:Pc22g00910 | cytosol | - | - | -
comp12: Pc21g04930, Pc18g06330, Pc20g06250, Pc20g06250, Pc21g01370, Pc24g00740, Pc12g14360, Pc19g00140, Pc20g08480, Pc22g02020 | Pc21g04930 + Pc18g06330 + Pc20g06250 + Pc20g06250 + Pc21g01370 + Pc24g00740 + Pc12g14360 + Pc19g00140 + Pc20g08480 + Pc22g02020 => Pc21g04930:Pc18g06330:Pc20g06250:Pc20g06250:Pc21g01370:Pc24g00740:Pc12g14360:Pc19g00140:Pc20g08480:Pc22g02020 | cytosol | - | - | -
comp13: Pc21g10070, Pc12g03370, Pc20g14720, Pc13g03260, Pc12g03240, Pc13g06270, Pc21g19380 | Pc21g10070 + Pc12g03370 + Pc20g14720 + Pc13g03260 + Pc12g03240 + Pc13g06270 + Pc21g19380 => Pc21g10070:Pc12g03370:Pc20g14720:Pc13g03260:Pc12g03240:Pc13g06270:Pc21g19380 | cytosol | - | - | -
comp14: Pc21g10160, Pc12g05480, Pc22g05840, Pc22g17890, Pc13g12390 | Pc21g10160 + Pc12g05480 + Pc22g05840 + Pc22g17890 + Pc13g12390 => Pc21g10160:Pc12g05480:Pc22g05840:Pc22g17890:Pc13g12390 | cytosol | - | - | -
comp15: Pc21g14980, Pc16g04380 | Pc21g14980 + Pc16g04380 => Pc21g14980:Pc16g04380 | cytosol | - | - | -
comp16: Pc21g15690, Pc18g02120 | Pc21g15690 + Pc18g02120 => Pc21g15690:Pc18g02120 | cytosol | - | - | -
comp17: Pc21g17970, Pc22g20150 | Pc21g17970 + Pc22g20150 => Pc21g17970:Pc22g20150 | cytosol | - | - | -
comp18: Pc21g20490, Pc21g20480 | Pc21g20490 + Pc21g20480 => Pc21g20490:Pc21g20480 | cytosol | - | - | -
comp19: Pc22g02980, Pc21g20480 | Pc22g02980 + Pc21g20480 => Pc22g02980:Pc21g20480 | cytosol | - | - | -
comp20: Pc22g04100, Pc20g00810 | Pc22g04100 + Pc20g00810 => Pc22g04100:Pc20g00810 | cytosol | - | - | -
comp21: Pc22g04380, Pc13g12290 | Pc22g04380 + Pc13g12290 => Pc22g04380:Pc13g12290 | cytosol | - | - | -
comp22: Pc22g09110, Pc16g10510, Pc22g09150, Pc24g03050, Pc12g08820, Pc22g11120, Pc22g01610, Pc22g06720, Pc20g00390, Pc21g14680, Pc12g12260, Pc22g20850 | Pc22g09110 + Pc16g10510 + Pc22g09150 + Pc24g03050 + Pc12g08820 + Pc22g11120 + Pc22g01610 + Pc22g06720 + Pc20g00390 + Pc21g14680 + Pc12g12260 + Pc22g20850 => Pc22g09110:Pc16g10510:Pc22g09150:Pc24g03050:Pc12g08820:Pc22g11120:Pc22g01610:Pc22g06720:Pc20g00390:Pc21g14680:Pc12g12260:Pc22g20850 | cytosol | - | - | -
comp23: Pc22g09670, Pc13g12440, Pc19g00460, Pc19g00500 | Pc22g09670 + Pc13g12440 + Pc19g00460 + Pc19g00500 => Pc22g09670:Pc13g12440:Pc19g00460:Pc19g00500 | cytosol | - | - | -
comp24: Pc22g09670, Pc22g00240 | Pc22g09670 + Pc22g00240 => Pc22g09670:Pc22g00240 | cytosol | - | - | -
comp25: Pc22g12730, Pc20g13010 | Pc22g12730 + Pc20g13010 => Pc22g12730:Pc20g13010 | cytosol | - | - | -
comp26: Pc22g12730, Pc22g24380, Pc13g03700 | Pc22g12730 + Pc22g24380 + Pc13g03700 => Pc22g12730:Pc22g24380:Pc13g03700 | cytosol | - | - | -
comp27: Pc22g14260, Pc06g01810, Pc21g09900, Pc20g06030 | Pc22g14260 + Pc06g01810 + Pc21g09900 + Pc20g06030 => Pc22g14260:Pc06g01810:Pc21g09900:Pc20g06030 | cytosol | - | - | -
comp28: Pc22g20150, Pc21g17970 | Pc22g20150 + Pc21g17970 => Pc22g20150:Pc21g17970 | cytosol | - | - | -